A KEGG organism pathway
Organism: Acropora digitifera (stony coral) (Eukaryotes > Animals > other Eumetazoa > Cnidarians)
Genes are placed on KEGG's reference pathway by orthology. The organism may not use every step.

Reactions:
(1R,2S)-Naphthalene 1,2-oxide => (1R)-Hydroxy-(2R)-glutathionyl-1,2-dihydronaphthalene. (1R,2S)-Naphthalene 1,2-oxide + Glutathione <=> (1R)-Hydroxy-(2R)-glutathionyl-1,2-dihydronaphthalene (R07002, EC 2.5.1.18). Catalysed by glutathione S-transferase: 107336822, 107336823, 107341482, 107343163, 107346391, 107346392, 107348488, 107357907; prostaglandin-H2 D-isomerase / glutathione transferase: 107337029, 107350826, 107350832; glutathione S-transferase kappa 1: 107333886.
(1R,2S)-Naphthalene 1,2-oxide => 1,2-Dihydronaphthalene-1,2-diol. (1R,2S)-Naphthalene 1,2-oxide + H2O <=> 1,2-Dihydronaphthalene-1,2-diol (R07013, EC 3.3.2.9). Catalysed by microsomal epoxide hydrolase: 107344265.
1,2-Dihydronaphthalene-1,2-diol => Naphthalene-1,2-diol. 1,2-Dihydronaphthalene-1,2-diol + NADP+ <=> Naphthalene-1,2-diol + NADPH + H+ (R07015, EC 1.3.1.20). Catalysed by dihydrodiol dehydrogenase / D-xylose 1-dehydrogenase (NADP): 107341873.
(1S,2R)-Naphthalene 1,2-oxide => (1R)-Glutathionyl-(2R)-hydroxy-1,2-dihydronaphthalene. (1S,2R)-Naphthalene 1,2-oxide + Glutathione <=> (1R)-Glutathionyl-(2R)-hydroxy-1,2-dihydronaphthalene (R07003, EC 2.5.1.18). Catalysed by glutathione S-transferase: 107336822, 107336823, 107341482, 107343163, 107346391, 107346392, 107348488, 107357907; prostaglandin-H2 D-isomerase / glutathione transferase: 107337029, 107350826, 107350832; glutathione S-transferase kappa 1: 107333886.
(1S,2R)-Naphthalene 1,2-oxide => (1S)-Hydroxy-(2S)-glutathionyl-1,2-dihydronaphthalene. (1S,2R)-Naphthalene 1,2-oxide + Glutathione <=> (1S)-Hydroxy-(2S)-glutathionyl-1,2-dihydronaphthalene (R07004, EC 2.5.1.18). Catalysed by glutathione S-transferase: 107336822, 107336823, 107341482, 107343163, 107346391, 107346392, 107348488, 107357907; prostaglandin-H2 D-isomerase / glutathione transferase: 107337029, 107350826, 107350832; glutathione S-transferase kappa 1: 107333886.
(1S,2R)-Naphthalene 1,2-oxide => 1,2-Dihydronaphthalene-1,2-diol. (1S,2R)-Naphthalene 1,2-oxide + H2O <=> 1,2-Dihydronaphthalene-1,2-diol (R07014, EC 3.3.2.9). Catalysed by microsomal epoxide hydrolase: 107344265.
1-Nitronaphthalene-7,8-oxide => 1-Nitro-7-hydroxy-8-glutathionyl-7,8-dihydronaphthalene. 1-Nitronaphthalene-7,8-oxide + Glutathione <=> 1-Nitro-7-hydroxy-8-glutathionyl-7,8-dihydronaphthalene (R07023, EC 2.5.1.18). Catalysed by glutathione S-transferase: 107336822, 107336823, 107341482, 107343163, 107346391, 107346392, 107348488, 107357907; prostaglandin-H2 D-isomerase / glutathione transferase: 107337029, 107350826, 107350832; glutathione S-transferase kappa 1: 107333886.
1-Nitronaphthalene-7,8-oxide => 1-Nitro-7-glutathionyl-8-hydroxy-7,8-dihydronaphthalene. 1-Nitronaphthalene-7,8-oxide + Glutathione <=> 1-Nitro-7-glutathionyl-8-hydroxy-7,8-dihydronaphthalene (R07024, EC 2.5.1.18). Catalysed by glutathione S-transferase: 107336822, 107336823, 107341482, 107343163, 107346391, 107346392, 107348488, 107357907; prostaglandin-H2 D-isomerase / glutathione transferase: 107337029, 107350826, 107350832; glutathione S-transferase kappa 1: 107333886.
1-Nitronaphthalene-5,6-oxide => 1-Nitro-5-hydroxy-6-glutathionyl-5,6-dihydronaphthalene. 1-Nitronaphthalene-5,6-oxide + Glutathione <=> 1-Nitro-5-hydroxy-6-glutathionyl-5,6-dihydronaphthalene (R07025, EC 2.5.1.18). Catalysed by glutathione S-transferase: 107336822, 107336823, 107341482, 107343163, 107346391, 107346392, 107348488, 107357907; prostaglandin-H2 D-isomerase / glutathione transferase: 107337029, 107350826, 107350832; glutathione S-transferase kappa 1: 107333886.
1-Nitronaphthalene-5,6-oxide => 1-Nitro-5-glutathionyl-6-hydroxy-5,6-dihydronaphthalene. 1-Nitronaphthalene-5,6-oxide + Glutathione <=> 1-Nitro-5-glutathionyl-6-hydroxy-5,6-dihydronaphthalene (R07026, EC 2.5.1.18). Catalysed by glutathione S-transferase: 107336822, 107336823, 107341482, 107343163, 107346391, 107346392, 107348488, 107357907; prostaglandin-H2 D-isomerase / glutathione transferase: 107337029, 107350826, 107350832; glutathione S-transferase kappa 1: 107333886.
1-Nitronaphthalene-5,6-oxide => 1-Nitro-5,6-dihydroxy-dihydronaphthalene. 1-Nitronaphthalene-5,6-oxide + H2O <=> 1-Nitro-5,6-dihydroxy-dihydronaphthalene (R07027, EC 3.3.2.9). Catalysed by microsomal epoxide hydrolase: 107344265.
Bromobenzene-3,4-oxide => 3,4-Dihydro-3-hydroxy-4-S-glutathionyl bromobenzene. Bromobenzene-3,4-oxide + Glutathione <=> 3,4-Dihydro-3-hydroxy-4-S-glutathionyl bromobenzene (R07069, EC 2.5.1.18). Catalysed by glutathione S-transferase: 107336822, 107336823, 107341482, 107343163, 107346391, 107346392, 107348488, 107357907; prostaglandin-H2 D-isomerase / glutathione transferase: 107337029, 107350826, 107350832; glutathione S-transferase kappa 1: 107333886.
Bromobenzene-3,4-oxide => Bromobenzene-3,4-dihydrodiol. Bromobenzene-3,4-oxide + H2O <=> Bromobenzene-3,4-dihydrodiol (R07071, EC 3.3.2.9). Catalysed by microsomal epoxide hydrolase: 107344265.
Bromobenzene-2,3-oxide => 2,3-Dihydro-2-S-glutathionyl-3-hydroxy bromobenzene. Bromobenzene-2,3-oxide + Glutathione <=> 2,3-Dihydro-2-S-glutathionyl-3-hydroxy bromobenzene (R07070, EC 2.5.1.18). Catalysed by glutathione S-transferase: 107336822, 107336823, 107341482, 107343163, 107346391, 107346392, 107348488, 107357907; prostaglandin-H2 D-isomerase / glutathione transferase: 107337029, 107350826, 107350832; glutathione S-transferase kappa 1: 107333886.
Bromobenzene-2,3-oxide => Bromobenzene-2,3-dihydrodiol. Bromobenzene-2,3-oxide + H2O <=> Bromobenzene-2,3-dihydrodiol (R07072, EC 3.3.2.9). Catalysed by microsomal epoxide hydrolase: 107344265.
Benzo[a]pyrene-7,8-oxide => Benzo[a]pyrene-7,8-dihydrodiol. Benzo[a]pyrene-7,8-oxide + H2O <=> Benzo[a]pyrene-7,8-dihydrodiol (R07082, EC 3.3.2.9). Catalysed by microsomal epoxide hydrolase: 107344265.
Benzo[a]pyrene-7,8-dihydrodiol => 7,8-Dihydro-7-hydroxy-8-S-glutathionyl-benzo[a]pyrene. Benzo[a]pyrene-7,8-dihydrodiol + Glutathione <=> 7,8-Dihydro-7-hydroxy-8-S-glutathionyl-benzo[a]pyrene + H2O (R07084, EC 2.5.1.18). Catalysed by glutathione S-transferase: 107336822, 107336823, 107341482, 107343163, 107346391, 107346392, 107348488, 107357907; prostaglandin-H2 D-isomerase / glutathione transferase: 107337029, 107350826, 107350832; glutathione S-transferase kappa 1: 107333886.
Benzo[a]pyrene-4,5-oxide => 4,5-Dihydro-4-hydroxy-5-S-glutathionyl-benzo[a]pyrene. Benzo[a]pyrene-4,5-oxide + Glutathione <=> 4,5-Dihydro-4-hydroxy-5-S-glutathionyl-benzo[a]pyrene (R07083, EC 2.5.1.18). Catalysed by glutathione S-transferase: 107336822, 107336823, 107341482, 107343163, 107346391, 107346392, 107348488, 107357907; prostaglandin-H2 D-isomerase / glutathione transferase: 107337029, 107350826, 107350832; glutathione S-transferase kappa 1: 107333886.
2,2-Dichloroacetaldehyde => S-(2,2-Dichloro-1-hydroxy)ethyl glutathione. 2,2-Dichloroacetaldehyde + Glutathione <=> S-(2,2-Dichloro-1-hydroxy)ethyl glutathione (R07091, EC 2.5.1.18). Catalysed by glutathione S-transferase: 107336822, 107336823, 107341482, 107343163, 107346391, 107346392, 107348488, 107357907; prostaglandin-H2 D-isomerase / glutathione transferase: 107337029, 107350826, 107350832; glutathione S-transferase kappa 1: 107333886.
1,1-Dichloroethylene epoxide => 2-(S-Glutathionyl)acetyl chloride. 1,1-Dichloroethylene epoxide + Glutathione <=> 2-(S-Glutathionyl)acetyl chloride + Hydrochloric acid (R07092, EC 2.5.1.18). Catalysed by glutathione S-transferase: 107336822, 107336823, 107341482, 107343163, 107346391, 107346392, 107348488, 107357907; prostaglandin-H2 D-isomerase / glutathione transferase: 107337029, 107350826, 107350832; glutathione S-transferase kappa 1: 107333886.
2-(S-Glutathionyl)acetyl chloride => 2-(S-Glutathionyl)acetyl glutathione. 2-(S-Glutathionyl)acetyl chloride + Glutathione <=> 2-(S-Glutathionyl)acetyl glutathione + Hydrochloric acid (R07094, EC 2.5.1.18). Catalysed by glutathione S-transferase: 107336822, 107336823, 107341482, 107343163, 107346391, 107346392, 107348488, 107357907; prostaglandin-H2 D-isomerase / glutathione transferase: 107337029, 107350826, 107350832; glutathione S-transferase kappa 1: 107333886.
Chloroacetyl chloride => S-(2-Chloroacetyl)glutathione. Chloroacetyl chloride + Glutathione <=> S-(2-Chloroacetyl)glutathione + Hydrochloric acid (R07093, EC 2.5.1.18). Catalysed by glutathione S-transferase: 107336822, 107336823, 107341482, 107343163, 107346391, 107346392, 107348488, 107357907; prostaglandin-H2 D-isomerase / glutathione transferase: 107337029, 107350826, 107350832; glutathione S-transferase kappa 1: 107333886.
Chloral hydrate => Trichloroethanol. Chloral hydrate + NADH + H+ <=> Trichloroethanol + NAD+ + H2O (R07105, EC 1.1.1.1). Catalysed by S-(hydroxymethyl)glutathione dehydrogenase / alcohol dehydrogenase: 107344261, 107344276.
Trichloroethanol <=> Trichloroethanol glucuronide. Trichloroethanol + UDP-glucuronate <=> Trichloroethanol glucuronide + UDP (R07106, EC 2.4.1.17). Catalysed by glucuronosyltransferase: 107327235, 107347454.
Trichloroethene => S-(1,2-Dichlorovinyl)glutathione. Trichloroethene + Glutathione <=> S-(1,2-Dichlorovinyl)glutathione + Hydrochloric acid (R07100, EC 2.5.1.18). Catalysed by glutathione S-transferase: 107336822, 107336823, 107341482, 107343163, 107346391, 107346392, 107348488, 107357907; prostaglandin-H2 D-isomerase / glutathione transferase: 107337029, 107350826, 107350832; glutathione S-transferase kappa 1: 107333886.
2-Bromoacetaldehyde => S-(Formylmethyl)glutathione. 2-Bromoacetaldehyde + Glutathione <=> S-(Formylmethyl)glutathione + Hydrobromic acid (R07116, EC 2.5.1.18). Catalysed by glutathione S-transferase: 107336822, 107336823, 107341482, 107343163, 107346391, 107346392, 107348488, 107357907; prostaglandin-H2 D-isomerase / glutathione transferase: 107337029, 107350826, 107350832; glutathione S-transferase kappa 1: 107333886.
1,2-Dibromoethane => Glutathione episulfonium ion. 1,2-Dibromoethane + Glutathione + H+ <=> Glutathione episulfonium ion + 2 Hydrobromic acid (R07113, EC 2.5.1.18). Catalysed by glutathione S-transferase: 107336822, 107336823, 107341482, 107343163, 107346391, 107346392, 107348488, 107357907; prostaglandin-H2 D-isomerase / glutathione transferase: 107337029, 107350826, 107350832; glutathione S-transferase kappa 1: 107333886.
Aflatoxin B1-exo-8,9-epoxide => Aflatoxin B1exo-8,9-epoxide-GSH. Aflatoxin B1-exo-8,9-epoxide + Glutathione <=> Aflatoxin B1exo-8,9-epoxide-GSH (R09409, EC 2.5.1.18). Catalysed by glutathione S-transferase: 107336822, 107336823, 107341482, 107343163, 107346391, 107346392, 107348488, 107357907; prostaglandin-H2 D-isomerase / glutathione transferase: 107337029, 107350826, 107350832; glutathione S-transferase kappa 1: 107333886.
Aflatoxin B1-exo-8,9-epoxide => Aflatoxin B1 diol. Aflatoxin B1-exo-8,9-epoxide + H2O <=> Aflatoxin B1 diol (R09410, EC 3.3.2.9). Catalysed by microsomal epoxide hydrolase: 107344265.
Aflatoxin B1 dialdehyde <=> 1,2,3,4-Tetrahydro-alpha,7-dihydroxy-beta-(hydroxymethyl)-9-methoxy-3,4-dioxocyclopenta[c][1]benzopyran-6-propanal (R09412). Catalysed by aflatoxin B1 aldehyde reductase: 107334465, 107334537, 107334538.
1,2,3,4-Tetrahydro-alpha,7-dihydroxy-beta-(hydroxymethyl)-9-methoxy-3,4-dioxocyclopenta[c][1]benzopyran-6-propanal <=> 6-[2,3-Dihydroxy-1-(hydroxymethyl)propyl]-1,2-dihydro-7-hydroxy-9-methoxy-cyclopenta[c][1]benzopyran-3,4-dione (R09414). Catalysed by aflatoxin B1 aldehyde reductase: 107334465, 107334537, 107334538.
Aflatoxin B1 dialdehyde <=> alpha-(1,2-Dihydroxyethyl)-1,2,3,4-tetrahydro-7-hydroxy-9-methoxy-3,4-dioxocyclopenta[c][1]benzopyran-6-acetaldehyde (R09413). Catalysed by aflatoxin B1 aldehyde reductase: 107334465, 107334537, 107334538.
alpha-(1,2-Dihydroxyethyl)-1,2,3,4-tetrahydro-7-hydroxy-9-methoxy-3,4-dioxocyclopenta[c][1]benzopyran-6-acetaldehyde <=> 6-[2,3-Dihydroxy-1-(hydroxymethyl)propyl]-1,2-dihydro-7-hydroxy-9-methoxy-cyclopenta[c][1]benzopyran-3,4-dione (R09415). Catalysed by aflatoxin B1 aldehyde reductase: 107334465, 107334537, 107334538.
1a,11b-Dihydro-4,9-dimethylbenz[a]anthra[3,4-b]oxirene => trans-3,4-Dihydro-3,4-dihydroxy-7,12-dimethylbenz[a]anthracene. 1a,11b-Dihydro-4,9-dimethylbenz[a]anthra[3,4-b]oxirene + H2O <=> trans-3,4-Dihydro-3,4-dihydroxy-7,12-dimethylbenz[a]anthracene (R09417, EC 3.3.2.9). Catalysed by microsomal epoxide hydrolase: 107344265.
4-(N-Nitrosomethylamino)-1-(3-pyridyl)-1-butanone => 4-(Methylnitrosamino)-1-(3-pyridyl)-1-butanol. 4-(N-Nitrosomethylamino)-1-(3-pyridyl)-1-butanone + NADPH + H+ <=> 4-(Methylnitrosamino)-1-(3-pyridyl)-1-butanol + NADP+ (R09420, EC 1.1.1.146, 1.1.1.184). Catalysed by carbonyl reductase 1: 107331745, 107355635; corticosteroid 11-beta-dehydrogenase isozyme 1: 107340777.
Links 4-(Methylnitrosamino)-1-(3-pyridyl)-1-butanol and 4-(Methylnitrosamino)-1-(3-pyridyl)-1-butanol glucuronide. 4-(Methylnitrosamino)-1-(3-pyridyl)-1-butanol + UDP-glucuronate <=> 4-(Methylnitrosamino)-1-(3-pyridyl)-1-butanol glucuronide + UDP (R09426, EC 2.4.1.17). Catalysed by glucuronosyltransferase: 107327235, 107347454.
Links 4-(Methylnitrosamino)-1-(3-pyridyl)-1-butanol and NNAL-N-glucuronide. 4-(Methylnitrosamino)-1-(3-pyridyl)-1-butanol + UDP-glucuronate <=> NNAL-N-glucuronide + UDP (R09427, EC 2.4.1.17). Catalysed by glucuronosyltransferase: 107327235, 107347454.
7,12-Dimethylbenz[a]anthracene 5,6-oxide => trans-5,6-Dihydro-5,6-dihydroxy-7,12-dimethylbenz[a]anthracene. 7,12-Dimethylbenz[a]anthracene 5,6-oxide + H2O <=> trans-5,6-Dihydro-5,6-dihydroxy-7,12-dimethylbenz[a]anthracene (R09443, EC 3.3.2.9). Catalysed by microsomal epoxide hydrolase: 107344265.

The pathway described above: Metabolism of xenobiotics by cytochrome P450 - Acropora digitifera (stony coral)
KEGG pathway adf00980
Class: Metabolism > Xenobiotics biodegradation and metabolism
